Actinobacillus pleuropneumoniae serovar 8
=========================================

Carbohydrate-active enzymes of this genome, by CAZy family (locus or protein name [GenBank protein]).
Taxonomy ID: 754345
Lineage: cellular organisms; Bacteria; Pseudomonadati; Pseudomonadota; Gammaproteobacteria; Pasteurellales; Pasteurellaceae; Actinobacillus; Actinobacillus pleuropneumoniae
Glycoside Hydrolases (GH) in 16 proteins; GlycosylTransferases (GT) in 39 proteins; Carbohydrate Esterases (CE) in 3 proteins; Carbohydrate-Binding Modules (CBM) in 7 proteins

GH2
  MIDG2331_01033 (LacZ) [CUU52317.1]
GH3
  MIDG2331_01151 (NagZ) [CUU52434.1]
GH20
  MIDG2331_01132 (DspB) [CUU52415.1]
GH23
  MIDG2331_01514 [CUU52776.1]
  MIDG2331_01936 (MltC) [CUU53169.1]
  MIDG2331_00691 [CUU51989.1]
GH31
  MIDG2331_01061 [CUU52344.1]
GH32
  MIDG2331_02265 (ScrB) [CUU53480.1]
GH77
  MIDG2331_01281 (MalQ) [CUU52559.1]
GH102
  MIDG2331_00840 (MltA) [CUU52129.1]
GH103
  MIDG2331_00629 [CUU51927.1]
GHnc
  MIDG2331_01448 [CUU52717.1]
  MIDG2331_02030 [CUU53257.1]
GT2
  MIDG2331_01765 [CUU53002.1]
  MIDG2331_01632 [CUU52886.1]
  MIDG2331_01066 (LsgE) [CUU52349.1]
  MIDG2331_02151 (PgaC) [CUU53369.1]
  MIDG2331_01065 (LsgF) [CUU52348.1]
  MIDG2331_00438 [CUU51742.1]
  MIDG2331_02019 [CUU53246.1]
GT4
  MIDG2331_01633 [CUU52887.1]
  MIDG2331_01822 (AgT) [CUU53059.1]
  MIDG2331_01766 (Cps3D) [CUU53003.1]
GT5
  MIDG2331_00365 (GlgA) [CUU51670.1]
GT9
  MIDG2331_00440 (WaaQ) [CUU51744.1]
  MIDG2331_01567 (RfaC) [CUU52821.1]
  MIDG2331_01568 (RfaF) [CUU52822.1]
  MIDG2331_01018 (LgbB) [CUU52302.1]
  MIDG2331_00193 [CUU51504.1]
GT19
  MIDG2331_00007 (LpxB) [CUU51326.1]
GT25
  MIDG2331_01159 (Lpsa2) (fragment) [CUU52442.1]
  MIDG2331_01068 (LsgD) [CUU52351.1]
  MIDG2331_01019 (LbgA) [CUU52303.1]
GT26
  MIDG2331_01727 (WecG) [CUU52965.1]
GT28
  MIDG2331_00018 (MurG) [CUU51337.1]
GT30
  MIDG2331_01173 (WaaA) [CUU52455.1]
GT32
  MIDG2331_02089 [CUU53307.1]
GT35
  MIDG2331_01273 (GlgP) [CUU52551.1]
  MIDG2331_00366 [CUU51671.1]
GT41
  MIDG2331_01823 (NgT) [CUU53060.1]
GT51
  MIDG2331_02038 (PonB) [CUU53262.1]
  MIDG2331_00202 (MrcA) [CUU51513.1]
  MIDG2331_00498 [CUU51800.1]
GT56
  MIDG2331_01729 (WecF) [CUU52967.1]
GT107+GT107
  MIDG2331_01885 (Lipa2) [CUU53118.1]
GT111
  MIDG2331_01634 (RfaG) [CUU52888.1]
GT113
  MIDG2331_01631 [CUU52885.1]
GT119
  MIDG2331_00017 (FtsW) [CUU51336.1]
  MIDG2331_01786 (MrdB) [CUU53023.1]
GT120
  MIDG2331_01728 [CUU52966.1]
GT121
  MIDG2331_01172 [CUU52454.1]
GT129
  MIDG2331_01067 [CUU52350.1]
CE4+GH153
  MIDG2331_02150 (PgaB) [CUU53368.1]
CE9
  MIDG2331_01965 (NagA) [CUU53193.1]
CE11
  MIDG2331_00024 (LpxC) [CUU51343.1]
CBM13
  MIDG2331_02176 [CUU53394.1]
CBM48+GH13
  MIDG2331_00362 (GlgB) [CUU51667.1]
  MIDG2331_00363 (GlgX) [CUU51668.1]
CBM50
  MIDG2331_01673 [CUU52926.1]
  MIDG2331_02157 [CUU53375.1]
  MIDG2331_01177 (AmiB) [CUU52459.1]
  MIDG2331_02159 (Lppb_2) [CUU53377.1]